Organism: Allium sativum
Source: MapMan bin assignment (PLAZA 5.0)

DOM34-HBS1 aberrant detection complex (6):
Asa7G05505, Asa6G02886, Asa0G01591, Asa5G04986, Asa7G04053, Asa7G06648

Ribosome-associated (RQC) complex (5):
Asa1G02119, Asa5G01208, Asa5G02846, Asa7G05835, Asa7G06493

Peptidyl-tRNA hydrolase (2):
Asa7G04921, Asa7G04922

MapMan bin: Protein biosynthesis > mRNA quality control > NGD No-Go Decay
Identifier: 17.3.3
Parent bin: Protein biosynthesis > mRNA quality control
Child terms with annotated genes: Protein biosynthesis > mRNA quality control > NGD No-Go Decay > DOM34-HBS1 aberrant mRNA detection complex (6); Protein biosynthesis > mRNA quality control > NGD No-Go Decay > Ribosome-associated Quality Control (RQC) complex (5); Protein biosynthesis > mRNA quality control > NGD No-Go Decay > peptidyl-tRNA hydrolase (VMS1) (2)
